EMBL GEMs Caulobacter henricii CB4: Transport
Organism: Caulobacter henricii CB4
56 reactions and 26 genes.
The model file names no subsystems; reactions are grouped by the subsystem or pathway that their identifiers have in BiGG, VMH, KEGG or MetaCyc, so a group may be only a fragment of its pathway.

reaction | equation | compartment | EC | gene rule | PMID
2PGLYCt6: 2 Phosphoglycolate transport inout via proton symport | H+ [extracellular space] + 2-Phosphoglycolate [extracellular space] <=> 2-Phosphoglycolate [cytosol] + H+ [cytosol] | several | - | - | -
4HTHRtex: 4-hydroxy-L-threonine transport | 4-Hydroxy-L-threonine [extracellular space] <=> 4-Hydroxy-L-threonine [periplasm] | several | - | WP_062147009.1 | -
ACGApts: N-Acetyl-D-glucosamine transport via PEP:Pyr PTS | Phosphoenolpyruvate [cytosol] + N-Acetyl-D-glucosamine [extracellular space] => N-Acetyl-D-glucosamine 6-phosphate [cytosol] + Pyruvate [cytosol] | several | - | WP_062143017.1 and WP_062143650.1 and WP_062144287.1 | -
ADNt2: Adenosine transport in via proton symport | Adenosine [extracellular space] + H+ [extracellular space] => Adenosine [cytosol] + H+ [cytosol] | several | - | WP_062147633.1 | -
ASNt2r: L asparagine reversible transport via proton symport | L-Asparagine [extracellular space] + H+ [extracellular space] <=> L-Asparagine [cytosol] + H+ [cytosol] | several | - | - | -
ASPt2r: L aspartate reversible transport via proton symport | L-Aspartate [extracellular space] + H+ [extracellular space] <=> L-Aspartate [cytosol] + H+ [cytosol] | several | - | WP_062143096.1 | -
CD2abc1: Cadmium transport out via ABC system | ATP [cytosol] + Cadmium [cytosol] + H2O [cytosol] => ADP [cytosol] + H+ [cytosol] + Phosphate [cytosol] + Cadmium [extracellular space] | several | 3.6.3.46 | WP_062152082.1 | -
CD2t4: Cadminum transport out via antiport | Cadmium [cytosol] + H+ [extracellular space] + Potassium [extracellular space] => H+ [cytosol] + Potassium [cytosol] + Cadmium [extracellular space] | several | - | WP_062149833.1 | -
CHOLSabc_1: Choline sulfate transport in via ABC system | ATP [cytosol] + H2O [cytosol] + Choline sulfate [extracellular space] => ADP [cytosol] + H+ [cytosol] + Phosphate [cytosol] + Choline sulfate [cytosol] | several | - | - | -
COBALTt5: Cobalt (Co+2) transport via diffusion (extracellular to cytoplasm) | Co2+ [cytosol] <=> Co2+ [extracellular space] | several | - | WP_062144391.1 | -
CRO4t3: Chromate transport out via proton antiport | H+ [extracellular space] + Chromate [cytosol] => H+ [cytosol] + Chromate [extracellular space] | several | - | - | -
Cut1: Copper export via ATPase | ATP [cytosol] + Cu2+ [cytosol] + H2O [cytosol] => ADP [cytosol] + H+ [cytosol] + Phosphate [cytosol] + Cu2+ [extracellular space] | several | 3.6.3.4 | WP_084746336.1 | -
CYTDt2: Cytidine transport in via proton symport | Cytidine [extracellular space] + H+ [extracellular space] => Cytidine [cytosol] + H+ [cytosol] | several | - | WP_062147633.1 | -
DACTt3: Diacetyl transport out via proton antiport | H+ [extracellular space] + Diacetyl [cytosol] => H+ [cytosol] + Diacetyl [extracellular space] | several | - | - | -
DEXTRINt2: Dextrin transport in via proton symport | H+ [extracellular space] + Dextrin [extracellular space] => H+ [cytosol] + Dextrin [cytosol] | several | - | - | -
DXYLUDtex: 1-deoxy-d-xyluose transport | 1-deoxy-D-xylulose [extracellular space] <=> 1-deoxy-D-xylulose [periplasm] | several | - | WP_062147009.1 | -
FE2abc: Iron (II) transport via ABC system | ATP [cytosol] + H2O [cytosol] + Fe2+ [extracellular space] => ADP [cytosol] + Fe2+ [cytosol] + H+ [cytosol] + Phosphate [cytosol] | several | - | WP_062149788.1 | -
FEDCabc: Iron  III  dicitrate transport via ABC system | ATP [cytosol] + H2O [cytosol] + 2 Citrate [extracellular space] + Fe3+ [extracellular space] => ADP [cytosol] + 2 Citrate [cytosol] + Fe3+ [cytosol] + H+ [cytosol] + Phosphate [cytosol] | several | - | WP_062142992.1 | -
FRUpts: D-fructose transport via PEP:Pyr PTS | Phosphoenolpyruvate [cytosol] + D-Fructose [extracellular space] => D-Fructose 1-phosphate [cytosol] + Pyruvate [cytosol] | several | - | WP_062143017.1 and WP_062144287.1 and WP_062150562.1 | -
FRUt3: D-fructose transport in via proton symport (periplasm) | D-Fructose [periplasm] + H+ [periplasm] => D-Fructose [cytosol] + H+ [cytosol] | several | - | WP_062144383.1 | -
FUMt2r: Fumarate reversible transport via symport | Fumarate [extracellular space] + H+ [extracellular space] <=> Fumarate [cytosol] + H+ [cytosol] | several | - | WP_062143096.1 | -
GALCTNt2r: D-galactonate transport via proton symport, reversible | D-Galactonate [extracellular space] + H+ [extracellular space] <=> D-Galactonate [cytosol] + H+ [cytosol] | several | - | WP_062145779.1 | -
GALt2: D galactose transport in via proton symport | D-Galactose [extracellular space] + H+ [extracellular space] => D-Galactose [cytosol] + H+ [cytosol] | several | - | WP_062145065.1 | -
GALURt2r: D-galacturonate transport via proton symport, reversible | D-Galacturonate [extracellular space] + H+ [extracellular space] <=> D-Galacturonate [cytosol] + H+ [cytosol] | several | - | WP_062146010.1 | -
GLCURt2r: D-glucuronate transport via proton symport, reversible | D-Glucuronate [extracellular space] + H+ [extracellular space] <=> D-Glucuronate [cytosol] + H+ [cytosol] | several | - | WP_062146010.1 | -
GLUCAN2abc: Glucan transport via ATP transporter | ATP [cytosol] + H2O [cytosol] + Beta-1,3/1,4-glucan (Barley, n=6, Glc beta1->3,4 Glc) [extracellular space] => ADP [cytosol] + H+ [cytosol] + Phosphate [cytosol] + Beta-1,3/1,4-glucan (Barley, n=6, Glc beta1->3,4 Glc) [cytosol] | several | - | - | -
GLUCANabc: Glucan transport via ATP transporter | ATP [cytosol] + H2O [cytosol] + Beta-1,3/1,4-glucan (Barley, n=4, Glc beta1->3,4 Glc) [extracellular space] => ADP [cytosol] + H+ [cytosol] + Phosphate [cytosol] + Beta-1,3/1,4-glucan (Barley, n=4, Glc beta1->3,4 Glc) [cytosol] | several | - | - | -
GLUt2r: L glutamate transport via proton symport  reversible | L-Glutamate [extracellular space] + H+ [extracellular space] <=> L-Glutamate [cytosol] + H+ [cytosol] | several | - | WP_062143096.1 | -
GLUt4: Na+/glutamate symport | L-Glutamate [extracellular space] + Sodium [extracellular space] => L-Glutamate [cytosol] + Sodium [cytosol] | several | - | WP_062143096.1 | -
GLYBt2r: Glycine betaine transport via proton symport, reversible | Glycine betaine [extracellular space] + H+ [extracellular space] <=> Glycine betaine [cytosol] + H+ [cytosol] | several | - | - | -
HDCAt2pp: Hexadecanoate transport via proton symport | H+ [periplasm] + Hexadecanoate (n-C16:0) [periplasm] => H+ [cytosol] + Hexadecanoate (n-C16:0) [cytosol] | several | - | WP_062145287.1 | -
HPACt2r: Ydroxyphenylacetate transport in via proton symporter | H+ [extracellular space] + 4-Hydroxyphenylacetate [extracellular space] <=> H+ [cytosol] + 4-Hydroxyphenylacetate [cytosol] | several | - | - | -
INSTt2: Inositol transport in via proton symport | H+ [extracellular space] + Myo-Inositol [extracellular space] <=> H+ [cytosol] + Myo-Inositol [cytosol] | several | - | - | -
LMN2abc: Laminoribiose transport via ABC-transporter | ATP [cytosol] + H2O [cytosol] + Laminaribiose [extracellular space] => ADP [cytosol] + H+ [cytosol] + Phosphate [cytosol] + Laminaribiose [cytosol] | several | - | - | -
LYSt3r: L lysine transport out via proton antiport reversible | L-Lysine [cytosol] + H+ [extracellular space] => H+ [cytosol] + L-Lysine [extracellular space] | several | - | WP_062147433.1 | -
MALt2r: L malate reversible transport via proton symport | H+ [extracellular space] + L-Malate [extracellular space] <=> H+ [cytosol] + L-Malate [cytosol] | several | - | WP_062143096.1 | -
MALt5: Na+/malate symporter | L-Malate [extracellular space] + Sodium [extracellular space] => L-Malate [periplasm] + Sodium [periplasm] | several | - | - | -
MALTHPabc | ATP [cytosol] + H2O [cytosol] + Maltoheptaose [extracellular space] => ADP [cytosol] + H+ [cytosol] + Maltoheptaose [cytosol] + Phosphate [cytosol] | several | - | - | -
MAN1Pt6: MAN1P transport inout via proton symport | H+ [extracellular space] + D-Mannose 1-phosphate [extracellular space] <=> H+ [cytosol] + D-Mannose 1-phosphate [cytosol] | several | - | - | -
METabc: L-methionine transport via ABC system | ATP [cytosol] + H2O [cytosol] + L-Methionine [extracellular space] => ADP [cytosol] + H+ [cytosol] + L-Methionine [cytosol] + Phosphate [cytosol] | several | - | WP_062144681.1 and WP_062144683.1 and WP_062151265.1 | -
METSabc: L methionine S oxide transport via ABC system | ATP [cytosol] + H2O [cytosol] + L Methionine S oxide [extracellular space] => ADP [cytosol] + H+ [cytosol] + Phosphate [cytosol] + L Methionine S oxide [cytosol] | several | - | WP_062144681.1 and WP_062144683.1 and WP_062151265.1 | -
MGt5: Magnesium transport in/out via permease (no H+) | Magnesium [extracellular space] => Magnesium [cytosol] | several | - | WP_062144391.1 or WP_062147066.1 | -
MNt2: Manganese transport in via proton symport | H+ [extracellular space] + Mn2+ [extracellular space] => H+ [cytosol] + Mn2+ [cytosol] | several | - | WP_062147358.1 | -
NAt3_2: Sodium proton antiporter (H:NA is 2) | Sodium [cytosol] + 2 H+ [extracellular space] => 2 H+ [cytosol] + Sodium [extracellular space] | several | - | WP_062145823.1 | -
NIabc: Nickel transport via ABC system | ATP [cytosol] + H2O [cytosol] + Nickel [extracellular space] => ADP [cytosol] + H+ [cytosol] + Nickel [cytosol] + Phosphate [cytosol] | several | 3.6.3.24 | - | -
NO2t3: Nitrite transport out via proton antiport | Nitrite [cytosol] + H+ [extracellular space] => H+ [cytosol] + Nitrite [extracellular space] | several | - | - | -
PIabc: Phosphate transport via ABC system | ATP [cytosol] + H2O [cytosol] + Phosphate [extracellular space] => ADP [cytosol] + H+ [cytosol] + 2 Phosphate [cytosol] | several | 3.6.3.27 | WP_084746311.1 | -
SPMDt2pp: Spermidine transport in via proton symport | H+ [periplasm] + Spermidine [periplasm] => H+ [cytosol] + Spermidine [cytosol] | several | - | - | -
St: Sulfur diffusion | Sulfur [extracellular space] <=> Sulfur [cytosol] | several | - | none (spontaneous) | -
THMDt2: Thymidine transport in via proton symport | H+ [extracellular space] + Thymidine [extracellular space] => H+ [cytosol] + Thymidine [cytosol] | several | - | WP_062147633.1 | -
TREpts: Trehalose transport via PEP:Pyr PTS | Phosphoenolpyruvate [cytosol] + Trehalose [extracellular space] => Pyruvate [cytosol] + Alpha,alpha'-Trehalose 6-phosphate [cytosol] | several | 2.7.1.69 | - | -
XYL3abc: Xylotriose ABC transport | ATP [cytosol] + H2O [cytosol] + Xylotriose [extracellular space] => ADP [cytosol] + H+ [cytosol] + Phosphate [cytosol] + Xylotriose [cytosol] | several | - | - | -
XYLANabc: Oligo-xylan ABC transport | ATP [cytosol] + H2O [cytosol] + Xylan (4 backbone units, 1 glcur side chain) [extracellular space] => ADP [cytosol] + H+ [cytosol] + Phosphate [cytosol] + Xylan (4 backbone units, 1 glcur side chain) [cytosol] | several | - | - | -
XYLBabc: Xylobiose ABC transport | ATP [cytosol] + H2O [cytosol] + Xylobiose [extracellular space] => ADP [cytosol] + H+ [cytosol] + Phosphate [cytosol] + Xylobiose [cytosol] | several | - | - | -
CITt15: Citrate transport in via Zn complex | Citrate [extracellular space] + H+ [extracellular space] + Zinc [extracellular space] => Citrate [cytosol] + H+ [cytosol] + Zinc [cytosol] | several | - | - | -
ZN2t4: Zinc transport out via antiport | Zinc [cytosol] + H+ [extracellular space] + Potassium [extracellular space] => H+ [cytosol] + Potassium [cytosol] + Zinc [extracellular space] | several | - | WP_062149833.1 | -